Phenazine biosynthesis - Shewanella eurypsychrophilus
KEGG pathway seur00405
Organism: Shewanella eurypsychrophilus (Prokaryotes > Bacteria > other Gammaproteobacteria > Shewanella)
Projected from a reference pathway through KEGG orthologs, so not all of it need apply to this organism.
Class: Metabolism > Biosynthesis of other secondary metabolites

Reactions
- (5S,6S)-6-Amino-5-hydroxycyclohexa-1,3-diene-1-carboxylate <=> (1R,6S)-6-Amino-5-oxocyclohex-2-ene-1-carboxylate (R09707, EC 5.3.3.17). Catalysed by trans-2,3-dihydro-3-hydroxyanthranilate isomerase: FM038_009740.
- Chorismate => Anthranilate. Chorismate + L-Glutamine <=> Anthranilate + Pyruvate + L-Glutamate (R00986, EC 4.1.3.27). Catalysed by anthranilate synthase component I: FM038_008885; anthranilate synthase component II: FM038_008880.
